Threonine biosynthesis in Acidilobus saccharovorans 345-15

Genome GCF_000144915.1 (Crenarchaeota); 1 of 3 orthologous groups present.

- ThrC, Threonine synthase (COG0498; EC 4.2.3.1): ASAC_RS03840 (WP_013266682.1, 332 aa), ASAC_RS05030 (WP_048812827.1, 333 aa)
  O-phospho-L-homoserine + H2O = L-threonine + phosphate
Not found in this genome: ThrB (COG0083), SrkA (COG2334)
